# Exopolysaccharide biosynthesis - Alysiella filiformis
KEGG pathway aff00543
Organism: Alysiella filiformis (Prokaryotes > Bacteria > Betaproteobacteria > Alysiella)
Derived from the reference map by orthology, which does not show that the pathway is active here.
Class: Metabolism > Glycan biosynthesis and metabolism

Genes
- cysE (H3L97_08715): serine O-acetyltransferase [K00640; EC 2.3.1.30]
